Organism: Acidipila rosea. Proteins placed by automatic annotation (unreviewed entries).

Member: preQ1 synthase (EC 1.7.1.13). Genes: queF (C7378_1582, A0A4R1L6Z3)
  7-aminomethyl-7-carbaguanine + 2 NADP(+) = 7-cyano-7-carbaguanine + 2 NADPH + 3 H(+) [RHEA:13409]
Member: tRNA-guanosine(34) preQ1 transglycosylase (EC 2.4.2.29). Genes: tgt (C7378_2117, A0A4R1L3D5)
  7-aminomethyl-7-carbaguanine + guanosine(34) in tRNA = 7-aminomethyl-7-carbaguanosine(34) in tRNA + guanine [RHEA:24104]
Member: S-adenosylmethionine:tRNA ribosyltransferase-isomerase (EC 2.4.99.17). Genes: queA (C7378_1994, A0A4R1L816)
  7-aminomethyl-7-carbaguanosine(34) in tRNA + S-adenosyl-L-methionine = epoxyqueuosine(34) in tRNA + adenine + L-methionine + 2 H(+) [RHEA:32155]

Pathway: tRNA-queuosine biosynthesis (trna modification) in Acidipila rosea.
